One carbon pool by folate - Paenibacillus xylanexedens
KEGG pathway pxl00670
Organism: Paenibacillus xylanexedens (Prokaryotes > Bacteria > Bacilli > Paenibacillus)
Derived from the reference map by orthology, which does not show that the pathway is active here.
Class: Metabolism > Metabolism of cofactors and vitamins

C1-unit interconversion, prokaryotes (module M00140, partly present):
Step 1: Tetrahydrofolate <=> 5,10-Methylenetetrahydrofolate. 5,10-Methylenetetrahydrofolate + Glycine + H2O <=> Tetrahydrofolate + L-Serine (R00945, EC 2.1.2.1). Catalysed by glycine hydroxymethyltransferase: BS614_00255, BS614_18500.
Step 2: 5,10-Methylenetetrahydrofolate <=> 5,10-Methenyltetrahydrofolate. 5,10-Methylenetetrahydrofolate + NADP+ <=> 5,10-Methenyltetrahydrofolate + NADPH (R01220, EC 1.5.1.5). Catalysed by methylenetetrahydrofolate dehydrogenase (NADP+) / methenyltetrahydrofolate cyclohydrolase: BS614_23060.
Step 3: 5,10-Methenyltetrahydrofolate <=> 10-Formyltetrahydrofolate. 5,10-Methenyltetrahydrofolate + H2O <=> 10-Formyltetrahydrofolate + H+ (R01655, EC 3.5.4.9). Catalysed by methylenetetrahydrofolate dehydrogenase (NADP+) / methenyltetrahydrofolate cyclohydrolase: BS614_23060.
Step 4: 10-Formyltetrahydrofolate <=> Tetrahydrofolate. Reaction R00943. No gene is listed for this step.

Methionine degradation (module M00035, partly present):
Step 1: L-Methionine => S-Adenosyl-L-methionine. Orthophosphate + Diphosphate + S-Adenosyl-L-methionine <=> ATP + L-Methionine + H2O (R00177, EC 2.5.1.6). Catalysed by S-adenosylmethionine synthetase: BS614_00080.
Step 2: S-Adenosyl-L-methionine => S-Adenosyl-L-homocysteine. Reaction R04858. No gene is listed for this step.
Step 3: S-Adenosyl-L-homocysteine => L-Homocysteine. S-Adenosyl-L-homocysteine + H2O <=> Adenosine + L-Homocysteine (R00192, EC 3.13.2.1). Catalysed by adenosylhomocysteinase: BS614_24515.
Step 4: L-Serine + L-Homocysteine => L-Cystathionine. Reaction R01290. No gene is listed for this step.

Further reactions:
- L-Cystathionine => L-Cysteine. L-Cystathionine + H2O <=> L-Cysteine + Ammonia + 2-Oxobutanoate (R01001, EC 4.4.1.1). Catalysed by cystathionine gamma-lyase / homocysteine desulfhydrase: BS614_24800.
- 5-Methyltetrahydrofolate <=> Tetrahydrofolate. 5-Methyltetrahydrofolate + L-Homocysteine <=> Tetrahydrofolate + L-Methionine (R00946, EC 2.1.1.13). Catalysed by 5-methyltetrahydrofolate--homocysteine methyltransferase: BS614_21345; methionine synthase / methylenetetrahydrofolate reductase (NADH): BS614_23715.
- Tetrahydrofolate <=> 5,10-Methylenetetrahydrofolate. [Protein]-S8-aminomethyldihydrolipoyllysine + Tetrahydrofolate <=> Dihydrolipoylprotein + 5,10-Methylenetetrahydrofolate + Ammonia (R04125, EC 2.1.2.10). Catalysed by glycine cleavage system T protein (aminomethyltransferase): BS614_26775.
- 5,10-Methylenetetrahydrofolate <=> Dihydrofolate. dUMP + 5,10-Methylenetetrahydrofolate <=> Dihydrofolate + dTMP (R02101, EC 2.1.1.45). Catalysed by thymidylate synthase: BS614_21170.
- Dihydrofolate <=> Tetrahydrofolate. Tetrahydrofolate + NAD+ <=> Dihydrofolate + NADH + H+ (R00936, EC 1.5.1.3). Catalysed by dihydrofolate reductase: BS614_21165.
- Dihydrofolate <=> Tetrahydrofolate. Tetrahydrofolate + NADP+ <=> Dihydrofolate + NADPH + H+ (R00939, EC 1.5.1.3). Catalysed by dihydrofolate reductase: BS614_21165.
- 5,10-Methylenetetrahydrofolate => 5-Methyltetrahydrofolate. 5-Methyltetrahydrofolate + NAD+ <=> 5,10-Methylenetetrahydrofolate + NADH + H+ (R07168, EC 1.5.1.54). Catalysed by methionine synthase / methylenetetrahydrofolate reductase (NADH): BS614_23715.
- 5,10-Methenyltetrahydrofolate => Folinic acid. Folinic acid <=> 5,10-Methenyltetrahydrofolate + H2O (R02300, EC 2.1.2.10). Catalysed by glycine cleavage system T protein (aminomethyltransferase): BS614_26775.
- Folinic acid => 5,10-Methenyltetrahydrofolate. ATP + Folinic acid + H+ <=> ADP + Orthophosphate + 5,10-Methenyltetrahydrofolate (R02301, EC 6.3.3.2). Catalysed by 5-formyltetrahydrofolate cyclo-ligase: BS614_10505.
- 5,10-Methenyltetrahydrofolate => Tetrahydrofolate. 5'-Phosphoribosylglycinamide + 5,10-Methenyltetrahydrofolate + H2O <=> 5'-Phosphoribosyl-N-formylglycinamide + Tetrahydrofolate (R04326, EC 2.1.2.2). Catalysed by phosphoribosylglycinamide formyltransferase 1: BS614_07315.
- 10-Formyltetrahydrofolate => Tetrahydrofolate. 10-Formyltetrahydrofolate + H2O <=> Formate + Tetrahydrofolate (R00944, EC 3.5.1.10). Catalysed by formyltetrahydrofolate deformylase: BS614_11060.
- 10-Formyltetrahydrofolate <=> Tetrahydrofolate. 10-Formyltetrahydrofolate + 5'-Phosphoribosylglycinamide <=> Tetrahydrofolate + 5'-Phosphoribosyl-N-formylglycinamide (R04325, EC 2.1.2.2). Catalysed by phosphoribosylglycinamide formyltransferase 1: BS614_07315.
- 10-Formyltetrahydrofolate <=> Tetrahydrofolate. 10-Formyltetrahydrofolate + 1-(5'-Phosphoribosyl)-5-amino-4-imidazolecarboxamide <=> Tetrahydrofolate + 1-(5'-Phosphoribosyl)-5-formamido-4-imidazolecarboxamide (R04560, EC 2.1.2.3). Catalysed by phosphoribosylaminoimidazolecarboxamide formyltransferase / IMP cyclohydrolase: BS614_07320.
- L-Homocysteine => L-Methionine. S-Methyl-L-methionine + L-Homocysteine <=> 2 L-Methionine (R11063, EC 2.1.1.10). Catalysed by homocysteine S-methyltransferase: BS614_29850.
- Folate => Tetrahydrofolate. Tetrahydrofolate + 2 NAD+ <=> Folate + 2 NADH + 2 H+ (R00937, EC 1.5.1.3). Catalysed by dihydrofolate reductase: BS614_21165.
- Folate => Tetrahydrofolate. Tetrahydrofolate + 2 NADP+ <=> Folate + 2 NADPH + 2 H+ (R00940, EC 1.5.1.3). Catalysed by dihydrofolate reductase: BS614_21165.
- Folate <=> Dihydrofolate. Dihydrofolate + NAD+ <=> Folate + NADH + H+ (R02235, EC 1.5.1.3). Catalysed by dihydrofolate reductase: BS614_21165.
- Folate <=> Dihydrofolate. Dihydrofolate + NADP+ <=> Folate + NADPH + H+ (R02236, EC 1.5.1.3). Catalysed by dihydrofolate reductase: BS614_21165.

Other genes on the map:
- BS614_26780: glycine dehydrogenase (aminomethyl-transferring) [K00282; EC 1.4.4.2]
- BS614_26785: glycine dehydrogenase (aminomethyl-transferring) [K00283; EC 1.4.4.2]
- BS614_07805: dihydrolipoyl dehydrogenase [K00382; EC 1.8.1.4]
- BS614_21175: dihydrolipoyl dehydrogenase [K00382; EC 1.8.1.4]
- BS614_22950: dihydrolipoyl dehydrogenase [K00382; EC 1.8.1.4]
- BS614_26770: glycine cleavage system protein H [K02437]

Modules complete in this genome:
- Tetrahydrofolate biosynthesis, GTP => THF (M00126)
- Glycine cleavage system (M00621)
